Urate degradation in Ursus americanus

Class: Purine metabolism. Proteins placed by automatic annotation (unreviewed entries).

Sub-pathway: (S)-allantoin from urate
Step 1 of 3: factor independent urate hydroxylase (EC 1.7.3.3). Genes: ENSUAMG00000001371.1 (A0A452QAJ0)
  urate + O2 + H2O = 5-hydroxyisourate + H2O2 [RHEA:21368]
Step 3 of 3: 2-oxo-4-hydroxy-4-carboxy-5-ureidoimidazoline decarboxylase (EC 4.1.1.97). Genes: URAD (A0A452SD56)
  5-hydroxy-2-oxo-4-ureido-2,5-dihydro-1H-imidazole-5-carboxylate + H(+) = (S)-allantoin + CO2 [RHEA:26301]
